L-arabinose degradation via L-ribulose in Phytohabitans suffuscus

Class: Carbohydrate degradation. Proteins placed by automatic annotation (unreviewed entries).

Sub-pathway: D-xylulose 5-phosphate from L-arabinose (bacterial route)
Step 1 of 3: L-arabinose isomerase (EC 5.3.1.4). Genes: araA_1 (Psuf_078510, A0A6F8YX69)
  beta-L-arabinopyranose = L-ribulose [RHEA:14821]
Step 2 of 3: ribulokinase (EC 2.7.1.16). Genes: araB (Psuf_050880, A0A6F8YNN1)
  D-ribulose + ATP = D-ribulose 5-phosphate + ADP + H(+) [RHEA:17601]
  L-ribulose + ATP = L-ribulose 5-phosphate + ADP + H(+) [RHEA:22072]
